Organism: Edwardsiella ictaluri 93-146, genome GCF_000022885.2 (Gammaproteobacteria); 20 of 26 orthologous groups of one pathway present.

- AlaS, Alanyl-tRNA synthetase (COG0013; EC 6.1.1.7): NT01EI_RS14160 (WP_015872463.1, 875 aa)
- AsnS, Aspartyl/asparaginyl-tRNA synthetase (COG0017; EC 6.1.1.22): NT01EI_RS06065 (WP_015870715.1, 466 aa)
- ArgS, Arginyl-tRNA synthetase (COG0018; EC 6.1.1.19): NT01EI_RS06980 (WP_015870926.1, 577 aa)
- AspS, Aspartyl-tRNA synthetase (COG0173; EC 6.1.1.12): NT01EI_RS07025 (WP_015870936.1, 591 aa)
- CysS, Cysteinyl-tRNA synthetase (COG0215; EC 6.1.1.16): NT01EI_RS13135 (WP_015872251.1, 461 aa)
- GlyS, Glycyl-tRNA synthetase beta subunit (COG0751; EC 6.1.1.14): NT01EI_RS00060 (WP_015869500.1, 689 aa)
- GlyQ, Glycyl-tRNA synthetase alpha subunit (COG0752; EC 6.1.1.14): NT01EI_RS00065 (WP_012846896.1, 302 aa)
- HisS, Histidyl-tRNA synthetase (COG0124; EC 6.1.1.21): NT01EI_RS13845 (WP_015872406.1, 424 aa)
- IleS, Isoleucyl-tRNA synthetase (COG0060; EC 6.1.1.5): NT01EI_RS03015 (WP_015870094.1, 948 aa)
- LeuS, Leucyl-tRNA synthetase (COG0495; EC 6.1.1.4): NT01EI_RS12825 (WP_015872184.1, 860 aa)
- LysU, Lysyl-tRNA synthetase (class II) (COG1190; EC 6.1.1.6): NT01EI_RS14590 (WP_015872550.1, 505 aa)
- MetG, Methionyl-tRNA synthetase (COG0143; EC 6.1.1.10): NT01EI_RS05770 (WP_015870659.1, 682 aa)
- PheS, Phenylalanyl-tRNA synthetase alpha subunit (COG0016; EC 6.1.1.20): NT01EI_RS08280 (WP_015871210.1, 327 aa)
- PheT, Phenylalanyl-tRNA synthetase beta subunit (COG0072; EC 6.1.1.20): NT01EI_RS08285 (WP_015871211.1, 795 aa)
- ProS, Prolyl-tRNA synthetase (COG0442; EC 6.1.1.15): NT01EI_RS02815 (WP_015870051.1, 572 aa)
- SerS, Seryl-tRNA synthetase (COG0172; EC 6.1.1.11): NT01EI_RS10775 (WP_015871765.1, 430 aa)
- TrpS, Tryptophanyl-tRNA synthetase (COG0180; EC 6.1.1.2): NT01EI_RS11470 (WP_015871920.1, 343 aa), NT01EI_RS15890 (WP_015872787.1, 334 aa)
- TyrS, Tyrosyl-tRNA synthetase (COG0162; EC 6.1.1.1): NT01EI_RS09155 (WP_035608363.1, 424 aa)
- ThrS, Threonyl-tRNA synthetase (COG0441; EC 6.1.1.3): NT01EI_RS08260 (WP_015871207.1, 642 aa)
- ValS, Valyl-tRNA synthetase (COG0525; EC 6.1.1.9): NT01EI_RS15130 (WP_015872666.1, 951 aa)
Not found in this genome: GatA (COG0154), GatB (COG0064), GatC (COG0721), GRS1 (COG0423), LysS (COG1384), SepRS (COG2024)

Pathway or system: Aminoacyl-tRNA synthetases.
